EMBL GEMs Belliella pelovolcani DSM 46698: Glyoxylate Metabolism
Organism: Belliella pelovolcani DSM 46698
3 reactions and 2 genes.
The model file names no subsystems; reactions are grouped by the subsystem or pathway that their identifiers have in BiGG, VMH, KEGG or MetaCyc, so a group may be only a fragment of its pathway.

1. Glycerate kinase (GLYCK), EC 2.7.1.31
   ATP + (R)-Glycerate => 3-Phospho-D-glycerate + ADP + H+  (cytosol)
   Genes: WP_076501973.1

2. Glycolate dehydrogenase (NAD) (GLYCLTDx), EC 1.1.1.79
   Glyoxylate + H+ + Nicotinamide adenine dinucleotide - reduced => Glycolate + Nicotinamide adenine dinucleotide  (cytosol)
   Genes: WP_076499526.1

3. Glycolate dehydrogenase (NADP) (GLYCLTDy), EC 1.1.1.79
   Glyoxylate + H+ + Nicotinamide adenine dinucleotide phosphate - reduced => Glycolate + Nicotinamide adenine dinucleotide phosphate  (cytosol)
   Genes: WP_076499526.1